MapMan bin: Photosynthesis > photophosphorylation > cyclic electron flow > PGR5-PGRL1 complex
Species: Prasinoderma coloniale
Database: MapMan bin assignment (PLAZA 5.0)
Identifier: 1.1.6.1
Parent bin: Photosynthesis > photophosphorylation > cyclic electron flow
Child terms with annotated genes: Photosynthesis > photophosphorylation > cyclic electron flow > PGR5-PGRL1 complex > component PGR5 (1)

Photosynthesis > photophosphorylation > cyclic electron flow > PGR5-PGRL1 complex > component PGR5 (1):
PRCOL_00004079
